# Phytohormone action > brassinosteroid > perception and signal transduction > receptor complex > signalling protein kinase (BSK)

Organism: Phyllostachys edulis
Source: MapMan bin assignment (PLAZA 5.0)

Genes assigned to this bin (12):
- PH02Gene00273
- PH02Gene00822
- PH02Gene03006
- PH02Gene06043
- PH02Gene12271
- PH02Gene23672
- PH02Gene32060
- PH02Gene33942
- PH02Gene34265
- PH02Gene38033
- PH02Gene41124
- PH02Gene43196

Identifier: 11.3.2.1.4
Parent bin: Phytohormone action > brassinosteroid > perception and signal transduction > receptor complex
